Organism: Homo sapiens
Evidence: text mining, prediction, high-throughput screens or automatic expansion of pathway diagrams; not curated as such by hand

Text-mined or predicted regulation:
- AR (Androgen receptor) regulates transcription of [this gene product] [HTRIdb, ReMap, DoRothEA confidence D; PMID 20610535]
- E2F4 (Transcription factor E2F4) regulates transcription of [this gene product] [HTRIdb, PAZAR, DoRothEA confidence D; PMID 17531812]
- RUNX1 (Runt-related transcription factor 1) regulates transcription of [this gene product] [PAZAR, DoRothEA confidence D; PMID 20019798]
- Transcription factors without a cited paper, each regulates transcription of [this gene product]: BRCA1 [ENCODE-proximal]; BRF2, E2F7, GABPA, HIF1A, HMBOX1, HNF1B, HOXA9, PGR, POU4F2, PPARG, RUNX2, TCF4, ZBTB33, ZNF217 [ReMap, DoRothEA confidence D]; CEBPA, CTCF, E2F1, ETS1, FOXP1, GATA2, HNF4A, STAT1, TAL1, TFAP2C, ZNF263 [PAZAR, DoRothEA confidence D]; ESR1, FOS, FOXA1, GATA3 [PAZAR, ReMap, DoRothEA confidence B]; SOX2 [HOCOMOCO, PAZAR, DoRothEA confidence C]

Target: FSIP1
Identifier: Q8NA03
Protein name: Fibrous sheath-interacting protein 1